One subsystem of Pcarneum (Penicillium-GEMs), a genome-scale metabolic model of Penicillium carneum: 5 reactions and 9 genes.
The model file names no subsystems; reactions are grouped by the subsystem or pathway that their identifiers have in BiGG, VMH, KEGG or MetaCyc, so a group may be only a fragment of its pathway.

reaction | equation | compartment | EC | gene rule | PMID
no name ENZRXN-12525 | NAD+ + CoA + 3-methyl-2-oxobutanoate → NADH + isobutanoyl-CoA + CO2 | CCO-CYTOSOL | - | (PcarLCP05634S0555-1g08202) and (PcarLCP05634S0023-6g00857) and (PcarLCP05634S1047-1g10728) and (PcarLCP05634S0342-3g06267) | -
isobutyryl-CoA dehydrogenase | isobutanoyl-CoA + H+ + FAD → methylacrylyl-CoA + FADH2 | CCO-CYTOSOL | - | PcarLCP05634S0547-3g08136 | -
Methylacrylyl-CoA hydratase | methylacrylyl-CoA + H2O → (S)-3-hydroxy-isobutanoyl-CoA | CCO-CYTOSOL | - | PcarLCP05634S0137-4g03510 | -
no name ENZRXN-12022 | (S)-3-hydroxy-isobutanoate + NAD+ → (S)-methylmalonate-semialdehyde + NADH + H+ | CCO-CYTOSOL | - | PcarLCP05634S0897-2g10160 | -
no name ENZRXN-14192 | CoA + NAD+ + H2O + (S)-methylmalonate-semialdehyde → propanoyl-CoA + H+ + hydrogencarbonate + NADH | CCO-CYTOSOL | - | PcarLCP05634S0199-2g04496 or PcarLCP05634S0500-2g07785 | -

Subsystem: L-valine degradation I